L-phenylalanine biosynthesis in Rubripirellula reticaptiva

Class: Amino-acid biosynthesis. Proteins placed by automatic annotation (unreviewed entries).

Sub-pathway: phenylpyruvate from prephenate
Step 1 of 1: prephenate dehydratase (EC 4.2.1.51). Genes: pheA (Poly59_13360, A0A5C6EZF1)
  prephenate + H(+) = 3-phenylpyruvate + CO2 + H2O [RHEA:21648]
